Pathway: Peroxisome - Streptomyces albus
KEGG pathway sals04146
Organism: Streptomyces albus (Prokaryotes > Bacteria > Actinomycetota > Streptomyces)
Projected from a reference pathway through KEGG orthologs, so not all of it need apply to this organism.
Class: Cellular Processes > Transport and catabolism

Genes:
  SLNWT_0059: acyl-CoA transferase/carnitine dehydratase [K01796; EC 5.1.99.4]
  SLNWT_0404: fatty acid-CoA racemase [K01796; EC 5.1.99.4]
  SLNWT_0430: acyl-CoA synthetase, long-chain fatty acid:CoA ligase [K01897; EC 6.2.1.3]
  SLNWT_0598: acyl-CoA synthetase [K01897; EC 6.2.1.3]
  SLNWT_2729: acyl-CoA synthetase [K01897; EC 6.2.1.3]
  SLNWT_5058: long-chain fatty acid ligase [K01897; EC 6.2.1.3]
  SLNWT_5316: putative long chain fatty acid:CoA ligase [K01897; EC 6.2.1.3]
  SLNWT_5749: acyl-CoA synthetase, long-chain fatty acid:CoA ligase [K01897; EC 6.2.1.3]
  SLNWT_6199: putative long chain fatty acid:CoA ligase [K01897; EC 6.2.1.3]
  SLNWT_2114: NUDIX family hydrolase [K03426; EC 3.6.1.22]
  SLNWT_5915: alkyldihydroxyacetonephosphate synthase AgpS [K00803; EC 2.5.1.26]
  SLNWT_6347: flavoprotein [K00803; EC 2.5.1.26]
  SLNWT_0394: D-amino acid oxidase [K00273; EC 1.4.3.3]
  SLNWT_6831: isocitrate dehydrogenase, NADP-dependent [K00031; EC 1.1.1.42]
  SLNWT_2337: hydroxymethylglutaryl-CoA lyase [K01640; EC 4.1.3.4]
  SLNWT_6940: hydroxymethylglutaryl-CoA lyase [K01640; EC 4.1.3.4]
  SLNWT_0316: Catalase [K03781; EC 1.11.1.6]
  SLNWT_2088: Bromoperoxidase-catalase [K03781; EC 1.11.1.6]
  SLNWT_2319: catalase [K03781; EC 1.11.1.6]
  SLNWT_5475: superoxide dismutase [K04565; EC 1.15.1.1]
  SLNWT_5251: superoxide dismutase [K04564; EC 1.15.1.1]
